A KEGG organism pathway
Organism: Micromonospora sagamiensis (Prokaryotes > Bacteria > Actinomycetota > Micromonospora)
Genes are placed on KEGG's reference pathway by orthology. The organism may not use every step.

[Reactions]
* 2-Oxo-3-hydroxy-4-phosphobutanoate <=> O-Phospho-4-hydroxy-L-threonine. O-Phospho-4-hydroxy-L-threonine + 2-Oxoglutarate <=> 2-Oxo-3-hydroxy-4-phosphobutanoate + L-Glutamate (R05085, EC 2.6.1.52). Catalysed by phosphoserine aminotransferase: serC (GCM10017556_30840).
* Pyridoxine phosphate => Pyridoxal phosphate. Pyridoxine phosphate + Oxygen <=> Hydrogen peroxide + Pyridoxal phosphate (R00278, EC 1.4.3.5). Catalysed by pyridoxamine 5'-phosphate oxidase: pdxH (GCM10017556_30860).
* D-Ribose 5-phosphate + D-Glyceraldehyde 3-phosphate + L-Glutamine => Pyridoxal phosphate. D-Ribose 5-phosphate + D-Glyceraldehyde 3-phosphate + L-Glutamine <=> Pyridoxal phosphate + L-Glutamate + 3 H2O + Orthophosphate (R10089, EC 4.3.3.6). Catalysed by pyridoxal 5'-phosphate synthase pdxS subunit: pdxS (GCM10017556_46040); pyridoxal 5'-phosphate synthase pdxT subunit: pdxT (GCM10017556_46050).
* O-Phospho-4-hydroxy-L-threonine => 4-Hydroxy-L-threonine. O-Phospho-4-hydroxy-L-threonine + H2O <=> 4-Hydroxy-L-threonine + Orthophosphate (R05086, EC 4.2.3.1). Catalysed by threonine synthase: GCM10017556_14010, GCM10017556_20080, GCM10017556_45350.
* Pyridoxine <=> Pyridoxal. Pyridoxine + NADP+ <=> Pyridoxal + NADPH + H+ (R01708, EC 1.1.1.65). Catalysed by pyridoxine 4-dehydrogenase: GCM10017556_06240.
* Pyridoxine <=> Pyridoxal. Pyridoxine + Oxygen <=> Pyridoxal + Hydrogen peroxide (R01711, EC 1.4.3.5). Catalysed by pyridoxamine 5'-phosphate oxidase: pdxH.
* Pyridoxamine phosphate => Pyridoxal phosphate. Pyridoxamine phosphate + H2O + Oxygen <=> Pyridoxal phosphate + Ammonia + Hydrogen peroxide (R00277, EC 1.4.3.5). Catalysed by pyridoxamine 5'-phosphate oxidase: pdxH.
* Pyridoxamine <=> Pyridoxal. Pyridoxamine + H2O + Oxygen <=> Pyridoxal + Ammonia + Hydrogen peroxide (R01710, EC 1.4.3.5). Catalysed by pyridoxamine 5'-phosphate oxidase: pdxH.

This pathway is Vitamin B6 metabolism - Micromonospora sagamiensis.
KEGG pathway msag00750
Class: Metabolism > Metabolism of cofactors and vitamins

[Modules complete in this genome]
* Pyridoxal phosphate biosynthesis, R5P + glyceraldehyde-3P + glutamine => pyridoxal-P (M00916)
